Peptidoglycan biosynthesis in Solidesulfovibrio fructosivorans JJ]

Class: Cell wall biogenesis. Proteins placed by automatic annotation (unreviewed entries).

Member: D-alanine--D-alanine ligase (EC 6.3.2.4). Genes: ddl (DesfrDRAFT_4083, E1K2I3)
  2 D-alanine + ATP = D-alanyl-D-alanine + ADP + phosphate + H(+) [RHEA:11224]
Member: UDP-N-acetylmuramate dehydrogenase (EC 1.3.1.98). Genes: murB (DesfrDRAFT_1064, E1JTW5), murB (DesfrDRAFT_2944, E1JZ95)
  UDP-N-acetyl-alpha-D-muramate + NADP(+) = UDP-N-acetyl-3-O-(1-carboxyvinyl)-alpha-D-glucosamine + NADPH + H(+) [RHEA:12248]
Member: glutamate racemase (EC 5.1.1.3). Genes: murI (DesfrDRAFT_0960, E1JTL1)
  L-glutamate = D-glutamate [RHEA:12813]
Member: UDP-N-acetylmuramoyl-L-alanine--D-glutamate ligase (EC 6.3.2.9). Genes: murD (DesfrDRAFT_1060, E1JTW1)
  UDP-N-acetyl-alpha-D-muramoyl-L-alanine + D-glutamate + ATP = UDP-N-acetyl-alpha-D-muramoyl-L-alanyl-D-glutamate + ADP + phosphate + H(+) [RHEA:16429]
Member: UDP-N-acetylglucosamine 1-carboxyvinyltransferase (EC 2.5.1.7). Genes: murA (DesfrDRAFT_1911, E1JWB2)
  phosphoenolpyruvate + UDP-N-acetyl-alpha-D-glucosamine = UDP-N-acetyl-3-O-(1-carboxyvinyl)-alpha-D-glucosamine + phosphate [RHEA:18681]
Member: UDP-N-acetylmuramate--L-alanine ligase (EC 6.3.2.8). Genes: murC (DesfrDRAFT_1063, E1JTW4)
  UDP-N-acetyl-alpha-D-muramate + L-alanine + ATP = UDP-N-acetyl-alpha-D-muramoyl-L-alanine + ADP + phosphate + H(+) [RHEA:23372]
Member: UDP-N-acetylmuramoyl-L-alanyl-D-glutamate--2,6-diaminopimelate ligase (EC 6.3.2.13). Genes: murE (DesfrDRAFT_1057, E1JTV8)
  UDP-N-acetyl-alpha-D-muramoyl-L-alanyl-D-glutamate + meso-2,6-diaminopimelate + ATP = UDP-N-acetyl-alpha-D-muramoyl-L-alanyl-gamma-D-glutamyl-meso-2,6-diaminopimelate + ADP + phosphate + H(+) [RHEA:23676]
Member: peptidoglycan glycosyltransferase (EC 2.4.99.28). Genes: rodA (DesfrDRAFT_0340, E1JRU1), DesfrDRAFT_3186 (E1JZY6), DesfrDRAFT_3518 (E1K0W8)
  [GlcNAc-(1->4)-Mur2Ac(oyl-L-Ala-gamma-D-Glu-L-Lys-D-Ala-D-Ala)](n)-di-trans,octa-cis-undecaprenyl diphosphate + beta-D-GlcNAc-(1->4)-Mur2Ac(oyl-L-Ala-gamma-D-Glu-L-Lys-D-Ala-D-Ala)-di-trans,octa-cis-undecaprenyl diphosphate = [GlcNAc-(1->4)-Mur2Ac(oyl-L-Ala-gamma-D-Glu-L-Lys-D-Ala-D-Ala)](n+1)-di-trans,octa-cis-undecaprenyl diphosphate + di-trans,octa-cis-undecaprenyl diphosphate + H(+) [RHEA:23708]
Member: UDP-N-acetylmuramoyl-tripeptide--D-alanyl-D-alanine ligase (EC 6.3.2.10). Genes: murF (DesfrDRAFT_1058, E1JTV9)
  D-alanyl-D-alanine + UDP-N-acetyl-alpha-D-muramoyl-L-alanyl-gamma-D-glutamyl-meso-2,6-diaminopimelate + ATP = UDP-N-acetyl-alpha-D-muramoyl-L-alanyl-gamma-D-glutamyl-meso-2,6-diaminopimeloyl-D-alanyl-D-alanine + ADP + phosphate + H(+) [RHEA:28374]
Member: phospho-N-acetylmuramoyl-pentapeptide-transferase (EC 2.7.8.13). Genes: mraY (DesfrDRAFT_1059, E1JTW0)
  UDP-N-acetyl-alpha-D-muramoyl-L-alanyl-gamma-D-glutamyl-meso-2,6-diaminopimeloyl-D-alanyl-D-alanine + di-trans,octa-cis-undecaprenyl phosphate = di-trans,octa-cis-undecaprenyl diphospho-N-acetyl-alpha-D-muramoyl-L-alanyl-D-glutamyl-meso-2,6-diaminopimeloyl-D-alanyl-D-alanine + UMP [RHEA:28386]
Member: undecaprenyldiphospho-muramoylpentapeptide beta-N-acetylglucosaminyltransferase (EC 2.4.1.227). Genes: murG (DesfrDRAFT_1062, E1JTW3)
  di-trans,octa-cis-undecaprenyl diphospho-N-acetyl-alpha-D-muramoyl-L-alanyl-D-glutamyl-meso-2,6-diaminopimeloyl-D-alanyl-D-alanine + UDP-N-acetyl-alpha-D-glucosamine = di-trans,octa-cis-undecaprenyl diphospho-[N-acetyl-alpha-D-glucosaminyl-(1->4)]-N-acetyl-alpha-D-muramoyl-L-alanyl-D-glutamyl-meso-2,6-diaminopimeloyl-D-alanyl-D-alanine + UDP + H(+) [RHEA:31227]
Other members. Genes: DesfrDRAFT_1148 (E1JU49), murJ (DesfrDRAFT_1454, E1JV05), DesfrDRAFT_1554 (E1JVA5)
